Valine, leucine and isoleucine biosynthesis in Nocardia huaxiensis
Subsystem of 2755382.3 (emmamglass/ProbioticsAndWomensHealth), a genome-scale metabolic model of Nocardia huaxiensis. It holds 17 reactions and 16 genes.
The model file names no subsystems; reactions are grouped by the subsystem or pathway that their identifiers have in BiGG, VMH, KEGG or MetaCyc, so a group may be only a fragment of its pathway.
The model names genes by KEGG entries, such as nsr:NS506_06601. These are probably homologs, not this organism's own genes.

1. (S)-2-acetolactate pyruvate-lyase (carboxylating), EC 2.2.1.6, 4.1.3.18
   2 Pyruvate + H+ -> CO2 + (2S)-2-hydroxy-2-methyl-3-oxobutanoate  (cytosol)
   Genes: nsr:NS506_06601 or noz:DMB37_10780 or nsr:NS506_00999 or msa:Mycsm_04004

2. (R)-2,3-Dihydroxy-3-methylbutanoate:NADP+ oxidoreductase (isomerizing), EC 1.1.1.86
   NADPH + H+ + (2S)-2-hydroxy-2-methyl-3-oxobutanoate <-> NADP + (2R)-2,3-dihydroxy-3-methylbutanoate  (cytosol)
   Genes: nsl:BOX37_22170

3. (R)-2,3-Dihydroxy-3-methylbutanoate hydro-lyase, EC 4.2.1.9
   (2R)-2,3-dihydroxy-3-methylbutanoate -> H2O + 3-Methyl-2-oxobutanoate  (cytosol)
   Genes: nsr:NS506_05490 or nsr:NS506_06603

4. Valine--Pyruvate Aminotransferase, EC 2.6.1.66
   L-Valine + Pyruvate <-> L-Alanine + 3-Methyl-2-oxobutanoate  (cytosol)
   Genes: nfa:NFA_54270 or nod:FOH10_05760

5. 2-Isopropylmalate Synthase, EC 2.3.3.13, 4.1.3.12
   H2O + Acetyl-CoA + 3-Methyl-2-oxobutanoate -> 2-Isopropylmalate + CoA + H+  (cytosol)
   Genes: nsr:NS506_05686 or nod:FOH10_30075 or saq:Sare_0263

6. Isopropylmalate Isomerase, EC 4.2.1.33
   2-Isopropylmalate <-> 2-Isopropylmaleate + H2O  (cytosol)
   Genes: nsr:NS506_06555 or nsr:NS506_06554

7. Isopropylmalate Isomerase, EC 4.2.1.33
   3-Isopropylmalate <-> H2O + 2-Isopropylmaleate  (cytosol)
   Genes: nsr:NS506_06555 or nsr:NS506_06554

8. (S)-2-Acetolactate methylmutase, EC 1.1.1.86, 5.4.99.3
   (2S)-2-hydroxy-2-methyl-3-oxobutanoate <-> 2-Oxo-3-hydroxyisovalerate  (cytosol)
   Genes: nsl:BOX37_22170

9. (R)-2,3-Dihydroxy-3-methylbutanoate:NADP+ oxidoreductase, EC 1.1.1.86
   NADP + 2,3-Dihydroxy-isovalerate <-> NADPH + H+ + 2-Oxo-3-hydroxyisovalerate  (cytosol)
   Genes: nsl:BOX37_22170

10. Dihydroxy-Acid Dehydratase, EC 4.2.1.9
   2,3-Dihydroxy-3-methylvalerate -> 3MOP + H2O  (cytosol)
   Genes: nsr:NS506_05490 or nsr:NS506_06603

11. (R)-2,3-Dihydroxy-3-methylpentanoate:NADP+ oxidoreductase, EC 1.1.1.86
   NADP + 2,3-Dihydroxy-3-methylvalerate <-> NADPH + H+ + (R)-3-Hydroxy-3-methyl-2-oxopentanoate  (cytosol)
   Genes: nsl:BOX37_22170

12. (S)-2-Aceto-2-hydroxybutanoate:NADP+ oxidoreductase (isomerizing), EC 1.1.1.86, 5.4.99.3
   2-Aceto-2-hydroxybutanoate <-> (R)-3-Hydroxy-3-methyl-2-oxopentanoate  (cytosol)
   Genes: nsl:BOX37_22170

13. (R)-2-Methylmalate Hydro-Lyase, EC 4.2.1.35
   D-Citramalate <-> H2O + Citraconate  (cytosol)
   Genes: nsr:NS506_06555 or nsr:NS506_06554

14. 2-methylmaleate hydratase
   Citraconate + H2O <-> D-erythro-3-Methylmalate  (cytosol)
   Genes: nsr:NS506_06555 or nsr:NS506_06554

15. (2R,3S)-3-methylmalate:NAD+ oxidoreductase, EC 1.1.1.85
   NAD + D-erythro-3-Methylmalate -> NADH + CO2 + 2-Oxobutyrate  (cytosol)
   Genes: nod:FOH10_09180 or nno:NONO_c56830

16. Acetolactate Synthase, EC 2.2.1.6
   Pyruvate + H+ + 2-Oxobutyrate <-> CO2 + 2-Aceto-2-hydroxybutanoate  (cytosol)
   Genes: nsr:NS506_06601 or noz:DMB37_10780 or nsr:NS506_00999 or msa:Mycsm_04004

17. (2R,3S)-3-isopropylmalate:NAD+ oxidoreductase, EC 1.1.1.85
   NAD + 3-Isopropylmalate <-> 2-isopropyl-3-oxosuccinate + NADH + H+  (cytosol)
   Genes: nod:FOH10_09180 or nno:NONO_c56830

Genes: nsr:NS506_06601, noz:DMB37_10780, nsr:NS506_00999, msa:Mycsm_04004, nfa:NFA_54270, nod:FOH10_05760, nsr:NS506_05490, nsr:NS506_06603, nsr:NS506_05686, nod:FOH10_30075, saq:Sare_0263, nsl:BOX37_22170, nsr:NS506_06555, nsr:NS506_06554, nod:FOH10_09180, nno:NONO_c56830